# A6I0P3
Organism: Rattus norvegicus (translated from human by orthology)
Evidence: text mining, prediction, high-throughput screens or automatic expansion of pathway diagrams; not curated as such by hand
Identifier: A6I0P3

Text-mined or predicted regulation:
- Transcription factors without a cited paper, each regulates transcription of A6I0P3: A0A8I5ZMQ8, A6IHU9, E2f4, Egr1, Ets1, Foxa1, Foxp1, Gata2, Hnf4a, Mitf, Runx1, Tfap2c [PAZAR, DoRothEA confidence D]